Hypericibacter-adhaerens (paromita98/RECONSTRUCTION-OF-GENOME-SCALE-METABOLIC-MODEL): formaldehyde oxidation I
Organism: Hypericibacter adhaerens
7 reactions and 1 gene.

1. D-glucose-6-phosphate aldose-ketose-isomerase, EC 5.3.1.9
   D-glucose-6-phosphate ⇌ D-fructose-6-phosphate  (cytosol)
   Genes: NZ_CP042582_1_1429220_1427628

2. beta-D-Glucose 6-phosphate ketol-isomerase, EC 5.3.1.9
   beta-D-Glucose 6-phosphate ⇌ D-fructose-6-phosphate  (cytosol)
   Genes: NZ_CP042582_1_1429220_1427628

3. D-glucose-6-phosphate:NADP+ 1-oxidoreductase, EC 1.1.1.49
   NADP + D-glucose-6-phosphate ⇌ H+ + NADPH + 6-phospho-D-glucono-1-5-lactone  (cytosol)

4. beta-D-Glucose-6-phosphate:NADP+ 1-oxoreductase, EC 1.1.1.49
   NADP + beta-D-Glucose 6-phosphate ⇌ H+ + NADPH + 6-phospho-D-glucono-1-5-lactone  (cytosol)

5. D-glucose-6-phosphate:NADP+ 1-oxidoreductase, EC 1.1.1.49
   NADP + 6-O-phosphonato-alpha-D-glucopyranose ⇌ H+ + NADPH + 6-phospho-D-glucono-1-5-lactone  (cytosol)

6. alpha-D-Glucose 6-phosphate ketol-isomerase, EC 5.3.1.9
   D-glucose-6-phosphate ⇌ beta-D-Glucose 6-phosphate  (cytosol)
   Genes: NZ_CP042582_1_1429220_1427628

7. alpha-D-Glucose 6-phosphate ketol-isomerase, EC 5.3.1.9
   6-O-phosphonato-alpha-D-glucopyranose ⇌ 6-O-phosphonato-beta-D-fructofuranose  (cytosol)
   Genes: NZ_CP042582_1_1429220_1427628